One subsystem of Flavobacterium_frigidarium_S26_bc22__testmultiplegenomes.RAST.fbamodel (TheMEMOLab/SalmonMicrobialGenomeAtlas_SMGA), a genome-scale metabolic model of Flavobacterium frigidarium: 4 reactions and 6 genes.
The model file names no subsystems; reactions are grouped by the subsystem or pathway that their identifiers have in BiGG, VMH, KEGG or MetaCyc, so a group may be only a fragment of its pathway.

- Glucose-1-phosphate + TTP -> PPi + dTDPglucose in the cytosol_0. dTTP:alpha-D-glucose-1-phosphate thymidylyltransferase (EC 2.7.7.24), encoded by Flavobacterium_frigidarium_S26_bc22__testmultiplegenomes.RAST.CDS.1065 or Flavobacterium_frigidarium_S26_bc22__testmultiplegenomes.RAST.CDS.1728 or Flavobacterium_frigidarium_S26_bc22__testmultiplegenomes.RAST.CDS.230.
- dTDPglucose -> H2O + dTDP-4-oxo-6-deoxy-D-glucose in the cytosol_0. dTDPglucose 4,6-hydro-lyase (EC 4.2.1.46), encoded by Flavobacterium_frigidarium_S26_bc22__testmultiplegenomes.RAST.CDS.1066.
- dTDP-4-oxo-6-deoxy-D-glucose <-> dTDP-4-oxo-L-rhamnose in the cytosol_0. dTDP-4-dehydro-6-deoxy-D-glucose 3,5-epimerase (EC 5.1.3.13), encoded by Flavobacterium_frigidarium_S26_bc22__testmultiplegenomes.RAST.CDS.1068.
- NADP + dTDP-rhamnose <-> NADPH + H+ + dTDP-4-oxo-L-rhamnose in the cytosol_0. dTDP-6-deoxy-L-mannose:NADP+ 4-oxidoreductase (EC 1.1.1.133), encoded by Flavobacterium_frigidarium_S26_bc22__testmultiplegenomes.RAST.CDS.1067.

Subsystem: Streptomycin biosynthesis